Organism: Punica granatum
Source: MapMan bin assignment (PLAZA 5.0)

Hydroxycinnamoyl-CoA:quinate/shikimate O-hydroxycinnamoyltransferase (2):
PGR037G0006, PGR031G0789

Cyt-P450 hydroxylase electron supply (2):
PGR042G3763, PGR044G1953

P-coumaroyl shikimate/quinate 3'-hydroxylase (1):
PGR042G1160

Caffeoyl shikimate esterase (1):
PGR102G2547

Caffeoyl-CoA 3-O-methyltransferase (7):
PGR042G0235, PGR102G1603, PGR142G0522, PGR142G2316, PGR142G2482, PGR142G2997, PGR142G4034

Cinnamoyl-CoA reductase (2):
PGR031G1310, PGR102G2184

Ferulate 5-hydroxylase (2):
PGR102G1992, PGR119G1964

Caffeic acid O-methyltransferase (1):
PGR042G2445

Cinnamyl-alcohol dehydrogenase (2):
PGR042G1907, PGR142G2902

Cyt-P450 hydroxylase scaffold protein (5):
PGR042G1270, PGR044G1619, PGR083G2358, PGR142G2116, PGR142G2760

MapMan bin: Cell wall organisation > lignin > monolignol biosynthesis
Identifier: 21.6.1
Parent bin: Cell wall organisation > lignin
Child terms with annotated genes: Cell wall organisation > lignin > monolignol biosynthesis > hydroxycinnamoyl-CoA:quinate/shikimate O-hydroxycinnamoyltransferase (HCT) (2); Cell wall organisation > lignin > monolignol biosynthesis > Cyt-P450 hydroxylase electron supply (2); Cell wall organisation > lignin > monolignol biosynthesis > p-coumaroyl shikimate/quinate 3'-hydroxylase (C3'H) (1); Cell wall organisation > lignin > monolignol biosynthesis > caffeoyl shikimate esterase (CSE) (1); Cell wall organisation > lignin > monolignol biosynthesis > caffeoyl-CoA 3-O-methyltransferase (CCoA-OMT) (7); Cell wall organisation > lignin > monolignol biosynthesis > cinnamoyl-CoA reductase (CCR) (2); Cell wall organisation > lignin > monolignol biosynthesis > ferulate 5-hydroxylase (F5H) (2); Cell wall organisation > lignin > monolignol biosynthesis > caffeic acid O-methyltransferase (COMT) (1); Cell wall organisation > lignin > monolignol biosynthesis > cinnamyl-alcohol dehydrogenase (2); Cell wall organisation > lignin > monolignol biosynthesis > Cyt-P450 hydroxylase scaffold protein (MSBP) (5)
